Glycine biosynthesis in Streptomyces phyllanthi

Class: Amino-acid biosynthesis. Proteins placed by automatic annotation (unreviewed entries).

Sub-pathway: glycine from L-serine
Step 1 of 1: glycine hydroxymethyltransferase (EC 2.1.2.1). Genes: glyA (FNH04_04775, A0A5N8VWR6), glyA (FNH04_06305, A0A5N8VX77), glyA (FNH04_09715, A0A5N8VY51), glyA (FNH04_25155, A0A5N8WAC0), glyA (FNH04_41465, A0A5N8WGY2)
  (6R)-5,10-methylene-5,6,7,8-tetrahydrofolate + glycine + H2O = (6S)-5,6,7,8-tetrahydrofolate + L-serine [RHEA:15481]
